Pathway: Glyoxylate and dicarboxylate metabolism - Entomospira culicis
KEGG pathway ecul00630
Organism: Entomospira culicis (Prokaryotes > Bacteria > Spirochaetota > Entomospira)
Genes are placed on KEGG's reference pathway by orthology. The organism may not use every step.
Only part of this genome's gene assignments is listed here.
Class: Metabolism > Carbohydrate metabolism

## Reactions
Acetyl-CoA => Acetoacetyl-CoA. 2 Acetyl-CoA <=> CoA + Acetoacetyl-CoA (R00238, EC 2.3.1.9). Catalysed by acetyl-CoA C-acetyltransferase: PVA46_04165.
